Organism: Nocardioides daedukensis. Proteins placed by automatic annotation (unreviewed entries).

Sub-pathway: AMP from IMP
Step 1 of 2: adenylosuccinate synthase (EC 6.3.4.4). Genes: purA (BJ980_002010, A0A7Y9S255)
  IMP + L-aspartate + GTP = N(6)-(1,2-dicarboxyethyl)-AMP + GDP + phosphate + 2 H(+) [RHEA:15753]
Step 2 of 2: adenylosuccinate lyase (EC 4.3.2.2). Genes: BJ980_002581 (A0A7Y9S437)
  N(6)-(1,2-dicarboxyethyl)-AMP = fumarate + AMP [RHEA:16853]
  (2S)-2-[5-amino-1-(5-phospho-beta-D-ribosyl)imidazole-4-carboxamido]succinate = 5-amino-1-(5-phospho-beta-D-ribosyl)imidazole-4-carboxamide + fumarate [RHEA:23920]

Pathway: AMP biosynthesis via de novo pathway (purine metabolism) in Nocardioides daedukensis.
